Pyridoxal 5'-phosphate biosynthesis in Nesterenkonia sedimenti

Class: Cofactor biosynthesis. Proteins placed by automatic annotation (unreviewed entries).

Member: pyridoxal 5'-phosphate synthase (glutamine hydrolyzing) (EC 4.3.3.6). Genes: pdxS (HGQ17_12875, A0A7X8YEU5)
  aldehydo-D-ribose 5-phosphate + D-glyceraldehyde 3-phosphate + L-glutamine = pyridoxal 5'-phosphate + L-glutamate + phosphate + 3 H2O + H(+) [RHEA:31507]
Member: pyridoxal 5'-phosphate synthase (glutamine hydrolyzing) (EC 4.3.3.6); glutaminase (EC 3.5.1.2). Genes: pdxT (HGQ17_12880, A0A7X8YEZ1)
  aldehydo-D-ribose 5-phosphate + D-glyceraldehyde 3-phosphate + L-glutamine = pyridoxal 5'-phosphate + L-glutamate + phosphate + 3 H2O + H(+) [RHEA:31507]
  L-glutamine + H2O = L-glutamate + NH4(+) [RHEA:15889]
